Metabolic network rhea_SACS2 of Saccharolobus solfataricus (strain ATCC 35092 / DSM 1617 / JCM 11322 / P2) (Sulfolobus solfataricus): one group of reactions.

- histidinol dehydrogenase: L-histidine + 2 NADH + 3 H(+) <=> L-histidinol + 2 NAD(+) + H2O [generic compartment 1]. Genes: hisD
- shikimate dehydrogenase (NADP(+)): NADP(+) + shikimate <=> NADPH + H(+) + 3-dehydroshikimate [generic compartment 1]. Genes: SSO_RS01520
- sn-glycerol-1-phosphate dehydrogenase: NADP(+) + sn-glycerol 1-phosphate <=> NADPH + H(+) + dihydroxyacetone phosphate [generic compartment 1]. Genes: SSO_RS03800
- 2,5-diamino-6-(ribosylamino)-4(3H)-pyrimidinone 5'-phosphate reductase: 2,5-diamino-6-(1-D-ribitylamino)pyrimidin-4(3H)-one 5'-phosphate + NAD(+) <=> 2,5-diamino-6-hydroxy-4-(5-phosphoribosylamino)-pyrimidine + NADH + H(+) [generic compartment 1]. Genes: SSO_RS10220
- 2,5-diamino-6-(ribosylamino)-4(3H)-pyrimidinone 5'-phosphate reductase: 2,5-diamino-6-(1-D-ribitylamino)pyrimidin-4(3H)-one 5'-phosphate + NADP(+) <=> 2,5-diamino-6-hydroxy-4-(5-phosphoribosylamino)-pyrimidine + NADPH + H(+) [generic compartment 1]. Genes: SSO_RS10220
- 3-isopropylmalate dehydrogenase: NADH + CO2 + 4-methyl-2-oxopentanoate <=> NAD(+) + (2R,3S)-3-isopropylmalate [generic compartment 1]. Genes: SSO_RS03610
- hydroxymethylglutaryl-CoA reductase (NADPH): (3S)-3-hydroxy-3-methylglutaryl-CoA + 2 NADPH + 2 H(+) <=> CoA + (R)-mevalonate + 2 NADP(+) [generic compartment 1]. Genes: hmgA
- ketol-acid reductoisomerase (NADP(+)): (2R,3R)-2,3-dihydroxy-3-methylpentanoate + NADP(+) <=> NADPH + H(+) + (S)-2-ethyl-2-hydroxy-3-oxobutanoate [generic compartment 1]. Genes: ilvC or ilvC or ilvC
- alcohol dehydrogenase: NADH + an aldehyde <=> NAD(+) + a primary alcohol [generic compartment 1]. Genes: SSO_RS12300
- alcohol dehydrogenase: a secondary alcohol + NAD(+) <=> NADH + a ketone [generic compartment 1]. Genes: SSO_RS12300
- ketol-acid reductoisomerase (NADP(+)): (2S)-2-acetolactate + NADPH + H(+) <=> NADP(+) + (2R)-2,3-dihydroxy-3-methylbutanoate [generic compartment 1]. Genes: ilvC or ilvC or ilvC
- (S)-malate dehydrogenase (NAD(+), oxaloacetate-forming): NADH + H(+) + oxaloacetate <=> (S)-malate + NAD(+) [generic compartment 1]. Genes: SSO_RS12540
- glucose 1-dehydrogenase [NAD(P)(+)]: NADH + D-glucono-1,5-lactone + H(+) <=> D-glucose + NAD(+) [generic compartment 1]. Genes: SSO_RS14575 or SSO_RS14760 or SSO_RS15520
- glucose 1-dehydrogenase [NAD(P)(+)]: D-glucose + NADP(+) <=> D-glucono-1,5-lactone + NADPH + H(+) [generic compartment 1]. Genes: SSO_RS14575 or SSO_RS14760 or SSO_RS15520
- D-arabinose 1-dehydrogenase (NADP(+)): D-arabinose + NADP(+) <=> D-arabinono-1,4-lactone + NADPH + H(+) [generic compartment 1]. Genes: SSO_RS06370
- sn-glycerol-1-phosphate dehydrogenase: NADH + H(+) + dihydroxyacetone phosphate <=> NAD(+) + sn-glycerol 1-phosphate [generic compartment 1]. Genes: SSO_RS03800

Group: Oxidoreductases: acting on the CH-OH group of donors (EC 1.1)
